Aminosugar metabolism in Kurthia senegalensis JC8E
Subsystem of AGORA2 Kurthia senegalensis JC8E, a genome-scale metabolic model of Kurthia senegalensis JC8E, version 2.01. It holds 8 reactions and 8 genes.
Reactions are grouped by the subsystem they have in other AGORA2 strains.

1. N-Acetylglucosamine-6-Phosphate Deacetylase (AGDC), EC 3.5.1.25
   N-acetyl-D-glucosamine 6-phosphate(2-) + H2O -> Acetate + D-Glucosamine 6-phosphate  (cytoplasm)
   Genes: KSHG_RS11125
   Rhea 22939; KEGG R02059; MetaNetX MNXR95528

2. Glucosamine-6-Phosphate Deaminase (G6PDA), EC 3.5.99.6
   D-Glucosamine 6-phosphate + H2O -> D-Fructose 6-phosphate + Ammonium  (cytoplasm)
   Genes: KSHG_RS11115
   Rhea 12175; KEGG R00765; MetaNetX MNXR99905

3. Glutamine-Fructose-6-Phosphate Transaminase (GF6PTA), EC 2.6.1.16
   D-Fructose 6-phosphate + L-glutamine -> D-Glucosamine 6-phosphate + L-glutamate  (cytoplasm)
   Genes: KSHG_RS13285
   MetaNetX MNXR100107

4. UDP-N-Acetylglucosamine Diphosphorylase (UAGDP), EC 2.7.7.23
   N-Acetyl-D-glucosamine 1-phosphate + H+ + UTP -> Diphosphate + UDP-N-acetyl-alpha-D-glucosamine(2-)  (cytoplasm)
   Genes: KSHG_RS15130 and KSHG_RS15130
   MetaNetX MNXR105033

5. UDP-N-acetylglucosamine 2-epimerase (UAG2E), EC 5.1.3.14
   UDP-N-acetyl-alpha-D-glucosamine(2-) <-> UDP-N-acetyl-D-mannosamine  (cytoplasm)
   MetaNetX MNXR55976

6. beta-1,4-N-acetylmannosaminyltransferase (UACMAMAT), EC 2.4.1.187
   UDP-N-acetyl-D-mannosamine + Undecaprenyl diphospho N-acetyl-glucosamine <-> N-Acetyl-beta-D-mannosaminyl-1,4-N-acetyl-D- glucosaminyldiphosphoundecaprenol + H+ + UDP  (cytoplasm)
   Genes: KSHG_RS04075
   MetaNetX MNXR71097

7. UDP-N-Acetylglucosamine 4-Epimerase (UAG4E), EC 5.1.3.7
   UDP-N-acetyl-alpha-D-glucosamine(2-) <-> UDP-N-acetyl-D-galactosamine(2-)  (cytoplasm)
   Genes: KSHG_RS08850
   MetaNetX MNXR55978

8. UDP-N-acetylglucosamine 1-carboxyvinyltransferase (EC 2.5.1.7) (UAGCVT_r)
   Phosphoenolpyruvate + UDP-N-acetyl-alpha-D-glucosamine(2-) <-> phosphate + UDP-N-acetyl-3-O-(1-carboxyvinyl)-D-glucosamine  (cytoplasm)
   Genes: KSHG_RS04435 or KSHG_RS04565
   MetaNetX MNXR55980